Organism: Indicator maculatus. Proteins placed by automatic annotation (unreviewed entries).

Sub-pathway: lanosterol from farnesyl diphosphate
Step 1 of 3: squalene synthase (EC 2.5.1.21). Genes: Fdft1 (INDMAC_R08223, A0A7L1H322)
  2 (2E,6E)-farnesyl diphosphate + NADPH + H(+) = squalene + 2 diphosphate + NADP(+) [RHEA:32295]
  2 (2E,6E)-farnesyl diphosphate + NADH + H(+) = squalene + 2 diphosphate + NAD(+) [RHEA:32299]
  presqualene diphosphate + NADH + H(+) = squalene + diphosphate + NAD(+) [RHEA:22228]
  2 (2E,6E)-farnesyl diphosphate = presqualene diphosphate + diphosphate [RHEA:22672]
  presqualene diphosphate + NADPH + H(+) = squalene + diphosphate + NADP(+) [RHEA:22232]
Step 2 of 3: squalene monooxygenase (EC 1.14.14.17). Genes: Sqle (INDMAC_R08975, A0A7L1GJ66)
  squalene + reduced [NADPH--hemoprotein reductase] + O2 = (S)-2,3-epoxysqualene + oxidized [NADPH--hemoprotein reductase] + H2O + H(+) [RHEA:25282]

Pathway: lanosterol biosynthesis (terpene metabolism) in Indicator maculatus.
